Organism: Lonicera japonica
Source: MapMan bin assignment (PLAZA 5.0)

Genes assigned to this bin (2):
- Lj2C4T1
- Lj2C98T13

MapMan bin: Coenzyme metabolism > molybdenum cofactor biosynthesis > molybdopterin biosynthesis > molybdopterin synthase complex > catalytic component CNX6
Identifier: 7.1.2.2.1
Parent bin: Coenzyme metabolism > molybdenum cofactor biosynthesis > molybdopterin biosynthesis > molybdopterin synthase complex
